L-kynurenine degradation in Mucilaginibacter terrigena

Class: Amino-acid degradation. Proteins placed by automatic annotation (unreviewed entries).

Sub-pathway: L-alanine and anthranilate from L-kynurenine
Step 1 of 1: kynureninase (EC 3.7.1.3). Genes: kynU (EWM62_02425, A0A4Q5LS16)
  L-kynurenine + H2O = anthranilate + L-alanine + H(+) [RHEA:16813]
  3-hydroxy-L-kynurenine + H2O = 3-hydroxyanthranilate + L-alanine + H(+) [RHEA:25143]
